L-homocysteine biosynthesis in Chlorobaculum thiosulfatiphilum

Class: Amino-acid biosynthesis. Proteins placed by automatic annotation (unreviewed entries).

Sub-pathway: L-homocysteine from S-adenosyl-L-homocysteine
Step 1 of 1: adenosylhomocysteinase (EC 3.13.2.1). Genes: ahcY (FGF66_05265, A0A5C4S7G2)
  S-adenosyl-L-homocysteine + H2O = L-homocysteine + adenosine [RHEA:21708]
